# Cell cycle organisation > organelle division > mitochondrion and peroxisome division > peroxisomal fission factor (PEX11)

Organism: Oryza alta
Source: MapMan bin assignment (PLAZA 5.0)

Genes assigned to this bin (10):
- GWHGAZTO000154
- GWHGAZTO002046
- GWHGAZTO002047
- GWHGAZTO021798
- GWHGAZTO023607
- GWHGAZTO023608
- GWHGAZTO030657
- GWHGAZTO036714
- GWHGAZTO080310
- GWHGAZTO085618

Identifier: 13.6.2.5
Parent bin: Cell cycle organisation > organelle division > mitochondrion and peroxisome division
